D-ribose degradation in Meyerozyma guilliermondii ATCC 6260

Class: Carbohydrate metabolism. Proteins placed by automatic annotation (unreviewed entries).

Sub-pathway: D-ribose 5-phosphate from beta-D-ribopyranose
Step 2 of 2: ribokinase (EC 2.7.1.15). Genes: RBK1 (PGUG_02769, A5DHL8)
  D-ribose + ATP = D-ribose 5-phosphate + ADP + H(+) [RHEA:13697]
